Organism: Acetobacter syzygii. Proteins placed by automatic annotation (unreviewed entries).

Sub-pathway: phosphatidylethanolamine from CDP-diacylglycerol
Step 2 of 2: phosphatidylserine decarboxylase (EC 4.1.1.65). Genes: psd (B9K05_06540, A0A270BNS1)
  a 1,2-diacyl-sn-glycero-3-phospho-L-serine + H(+) = a 1,2-diacyl-sn-glycero-3-phosphoethanolamine + CO2 [RHEA:20828]

Pathway: phosphatidylethanolamine biosynthesis (phospholipid metabolism) in Acetobacter syzygii.
